External stimuli response > pathogen > effector-triggered immunity (ETI) network > TNL-mediated effector-triggered immunity
Oryza alta, MapMan bin assignment (PLAZA 5.0)

Identifier: 26.9.2.1
Parent bin: External stimuli response > pathogen > effector-triggered immunity (ETI) network
Child terms with annotated genes: External stimuli response > pathogen > effector-triggered immunity (ETI) network > TNL-mediated effector-triggered immunity > regulatory protein (ADR) (2)

External stimuli response > pathogen > effector-triggered immunity (ETI) network > TNL-mediated effector-triggered immunity > regulatory protein (ADR) (2):
GWHGAZTO015641, GWHGAZTO067499
